Aromatic Compounds Degradation, B Ketoadipate pathway in Demequina aurantiaca NBRC 106265
Subsystem of EMBL GEMs Demequina aurantiaca NBRC 106265, a genome-scale metabolic model of Demequina aurantiaca NBRC 106265. It holds 5 reactions and 1 gene.
The model file names no subsystems; reactions are grouped by the subsystem or pathway that their identifiers have in BiGG, VMH, KEGG or MetaCyc, so a group may be only a fragment of its pathway.

reaction | equation | compartment | EC | gene rule | PMID
DHSKDH: Dehydroshikimate dehydratase | 3-Dehydroshikimate -> H2O + 3,4-Dihydroxybenzoate | cytosol | 4.2.1.118 | - | -
PCADYOX: Protocatechuate 3 4 dioxygenase | O2 + 3,4-Dihydroxybenzoate -> 2 H+ + Cis,cis-Butadiene-1,2,4-tricarboxylate | cytosol | 1.13.11.3 | - | -
MUCCY_kt: MUCCY kt | H+ + Cis,cis-Butadiene-1,2,4-tricarboxylate -> 4-Carboxymuconolactone | cytosol | 5.5.1.2 | - | -
4CMLCL_kt: 4CMLCL kt | H+ + 4-Carboxymuconolactone -> CO2 + 5-Oxo-4,5-dihydrofuran-2-acetate | cytosol | 4.1.1.44 | - | -
OXOAEL: 3-oxoadipate enol-lactone hydrolase | H2O + 5-Oxo-4,5-dihydrofuran-2-acetate -> H+ + 3-Oxoadipate | cytosol | 3.1.1.24 | WP_061962695.1 | -